A KEGG organism pathway
Organism: Oryx dammah (scimitar-horned oryx) (Eukaryotes > Animals > Mammals > Artiodactyla)
Genes are placed on KEGG's reference pathway by orthology. The organism may not use every step.

Interactions and regulation (reference wiring, genes placed by orthology)
Key: -> activation, -| inhibition, => induced expression, =| repressed expression, --- binding, -+- dissociation, ..> indirect effect, -/- lost interaction, ... state change.
beta-D-Fructose 2,6-bisphosphate -> PFKP group (PFKP, PFKL, 120861312 [pfkA], 120858140 [pfkA])
beta-D-Fructose 2,6-bisphosphate -| FBP2/120867004 [FBP]
HNF4A => G6PC1/G6PC2/G6PC3; PCK2/PCK1
LEP -> LEPR
MAP3K7 -> PRKAA1 group (PRKAA1, PRKAA2, PRKAB1, PRKAB2, PRKAG2, PRKAG3, 120861280 [PRKAG], 120858195 [PRKAG]) (phosphorylation)
PRKAA1 group -| ELAVL1
PRKAA1 group -> PFKFB1 group (PFKFB1, PFKFB2, PFKFB3, PFKFB4); EEF2K; PPARGC1A; MLYCD; the complex of TSC1 + TSC2 (phosphorylation)
PRKAA1 group -| CRTC2/120869894 [CRTC2]; GYS2/GYS1; LIPE; 120852611 [HMGCR]/120860962 [HMGCR]; ACACB; ACACA; MTOR/RPTOR/AKT1S1; TBC1D1; CFTR (phosphorylation)
PRKAA1 group -> 120878121 [CD36]/120878122 [CD36]/120878123 [CD36] (indirect effect)
PRKAA1 group -| SREBF1 (indirect effect)
CRTC2/120869894 [CRTC2] => PCK2/PCK1; PPARGC1A
EEF2K -| EEF2 group (EEF2, 120883280 [EEF2], 120883308 [EEF2], 120878804 [EEF2])
ELAVL1 -> CCND1; CCNA1/CCNA2
PPARGC1A ... PPARGC1A
PPARGC1A => SLC2A4
TBC1D1 -| RAB2A group (RAB2A, RAB8A, RAB10, RAB11B, RAB14)
RAB2A group -> SLC2A4
SREBF1 => FASN; ACACA; SCD5/SCD
the complex of TSC1 + TSC2 -| RHEB
RHEB -> MTOR/RPTOR/AKT1S1
MTOR/RPTOR/AKT1S1 -> RPS6KB2/RPS6KB1; PPARG
MTOR/RPTOR/AKT1S1 -| EIF4EBP1; ULK1
CREB1 group (CREB1, CREB3L1, CREB3L2, CREB3, CREB3L4, CREB3L3, CREB5) --- CRTC2/120869894 [CRTC2]
ADIPOQ -> ADIPOR1/ADIPOR2
ADIPOR1/ADIPOR2 -> Calcium cation (indirect effect)
Calcium cation -> CAMKK2
CAMKK2 -> PRKAA1 group (phosphorylation)
ADRA1A/120860293 [ADRA1A] -> PRKAA1 group (indirect effect)
the complex of STRADA/STRADB + CAB39L/CAB39 + STK11 -> PRKAA1 group (phosphorylation)
NAD+ -> SIRT1
FOXO1/FOXO3 ... FOXO1/FOXO3
CIDEA -| PRKAA1 group
Malonyl-CoA -| CPT1A/CPT1B/CPT1C
IGF1 -> IGF1R
IGF1R -> IRS1 group (IRS1, IRS2, IRS4, 120879389 [IRS3])
IRS1 group -> PIK3CD group (PIK3CD, PIK3CA, PIK3CB, PIK3R1, PIK3R2, 120856226 [PIK3R1_2_3])
PIK3CD group -> Phosphatidylinositol-3,4,5-trisphosphate
Phosphatidylinositol-3,4,5-trisphosphate -> PDPK1
PDPK1 -> AKT3/AKT1/AKT2 (phosphorylation)
AKT3/AKT1/AKT2 -| the complex of TSC1 + TSC2
INS -> INSR
INSR -> IRS1 group

Genes
MAP3K7 (120862713): mitogen-activated protein kinase kinase kinase 7 isoform X1 [K04427; EC 2.7.11.25]
STK11 (120863710): serine/threonine-protein kinase STK11 isoform X1 [K07298; EC 2.7.11.1]
CAB39L (120883058): calcium-binding protein 39-like isoform X1 [K08272]
CAB39 (120854272): calcium-binding protein 39 [K08272]
STRADA (120866947): STE20-related kinase adapter protein alpha isoform X1 [K08271]
STRADB (120854618): STE20-related kinase adapter protein beta [K17532]
LEP (120877318): leptin [K05424]
LEPR (120857031): leptin receptor isoform X1 [K05062]
CAMKK2 (120871048): calcium/calmodulin-dependent protein kinase kinase 2 isoform X1 [K07359; EC 2.7.11.17]
120860293: alpha-1A adrenergic receptor isoform X1 [K04135]
ADRA1A (120866027): alpha-1A adrenergic receptor isoform X1 [K04135]
ADIPOQ (120872466): adiponectin isoform X1 [K07296]
ADIPOR1 (120880093): adiponectin receptor protein 1 isoform X1 [K07297]
ADIPOR2 (120857843): adiponectin receptor protein 2 isoform X1 [K07297]
PRKAA1 (120879416): 5'-AMP-activated protein kinase catalytic subunit alpha-1 isoform X1 [K07198; EC 2.7.11.31]
PRKAA2 (120856086): 5'-AMP-activated protein kinase catalytic subunit alpha-2 isoform X1 [K07198; EC 2.7.11.31]
PRKAB1 (120871110): 5'-AMP-activated protein kinase subunit beta-1 [K07199]
PRKAB2 (120855986): 5'-AMP-activated protein kinase subunit beta-2 [K07199]
PRKAG2 (120877947): 5'-AMP-activated protein kinase subunit gamma-2 isoform X1 [K07200]
120861280: 5'-AMP-activated protein kinase subunit gamma-1 [K07200]
PRKAG3 (120854364): 5'-AMP-activated protein kinase subunit gamma-3 isoform X1 [K07200]
120858195: 5'-AMP-activated protein kinase subunit gamma-1 [K07200]
PFKFB1 (120882186): 6-phosphofructo-2-kinase/fructose-2, 6-bisphosphatase 1 isoform X1 [K19028; EC 2.7.1.105, 3.1.3.46]
PFKFB2 (120879930): 6-phosphofructo-2-kinase/fructose-2, 6-bisphosphatase 2 isoform X1 [K19029; EC 2.7.1.105, 3.1.3.46]
PFKFB3 (120869143): 6-phosphofructo-2-kinase/fructose-2, 6-bisphosphatase 3 isoform X1 [K01103; EC 2.7.1.105, 3.1.3.46]
PFKFB4 (120868247): 6-phosphofructo-2-kinase/fructose-2, 6-bisphosphatase 4 isoform X1 [K19030; EC 2.7.1.105, 3.1.3.46]
FBP2 (120866996): fructose-1,6-bisphosphatase isozyme 2 [K03841; EC 3.1.3.11]
120867004: fructose-1,6-bisphosphatase 1 [K03841; EC 3.1.3.11]
120861312: ATP-dependent 6-phosphofructokinase, muscle type isoform X1 [K00850; EC 2.7.1.11]
PFKP (120869458): ATP-dependent 6-phosphofructokinase, platelet type [K00850; EC 2.7.1.11]
PFKL (120856433): ATP-dependent 6-phosphofructokinase, liver type [K00850; EC 2.7.1.11]
120858140: ATP-dependent 6-phosphofructokinase, muscle type isoform X1 [K00850; EC 2.7.1.11]
HNF4A (120869566): hepatocyte nuclear factor 4-alpha isoform X1 [K07292]
G6PC1 (120867120): glucose-6-phosphatase isoform X1 [K01084; EC 3.1.3.9]
G6PC2 (120854888): glucose-6-phosphatase 2 [K01084; EC 3.1.3.9]
G6PC3 (120867042): glucose-6-phosphatase 3 isoform X1 [K01084; EC 3.1.3.9]
PCK2 (120853458): phosphoenolpyruvate carboxykinase [GTP], mitochondrial [K01596; EC 4.1.1.32]
PCK1 (120869363): phosphoenolpyruvate carboxykinase, cytosolic [GTP] isoform X1 [K01596; EC 4.1.1.32]
120869894: LOW QUALITY PROTEIN: CREB-regulated transcription coactivator 2-like [K16333]
CRTC2 (120855778): CREB-regulated transcription coactivator 2 isoform X1 [K16333]
CREB1 (120854564): cyclic AMP-responsive element-binding protein 1 isoform X1 [K05870]
CREB3L1 (120876928): cyclic AMP-responsive element-binding protein 3-like protein 1 isoform X1 [K09048]
CREB3L2 (120877626): cyclic AMP-responsive element-binding protein 3-like protein 2 [K09048]
CREB3 (120880365): cyclic AMP-responsive element-binding protein 3 isoform X1 [K09048]
CREB3L4 (120855782): cyclic AMP-responsive element-binding protein 3-like protein 4 isoform X1 [K09048]
CREB3L3 (120864822): cyclic AMP-responsive element-binding protein 3-like protein 3 isoform X1 [K09048]
CREB5 (120877414): cyclic AMP-responsive element-binding protein 5 isoform X1 [K09047]
PPARGC1A (120861984): peroxisome proliferator-activated receptor gamma coactivator 1-alpha isoform X1 [K07202]
ELAVL1 (120863892): ELAV-like protein 1 [K13088]
CCND1 (120874144): G1/S-specific cyclin-D1 [K04503]
CCNA1 (120883114): cyclin-A1 [K06627]
CCNA2 (120861664): cyclin-A2 [K06627]
EEF2K (120875931): eukaryotic elongation factor 2 kinase isoform X1 [K08292; EC 2.7.11.20]
120883280: elongation factor 2 [K03234]
120883308: elongation factor 2-like [K03234]
120878804: LOW QUALITY PROTEIN: elongation factor 2-like [K03234]
EEF2 (120864552): elongation factor 2 [K03234]
FOXO1 (120883089): forkhead box protein O1 [K07201]
FOXO3 (120862529): forkhead box protein O3 [K09408]
SIRT1 (120865204): NAD-dependent protein deacetylase sirtuin-1 isoform X1 [K11411; EC 2.3.1.286]
SLC2A4 (120866070): solute carrier family 2, facilitated glucose transporter member 4 [K07191]
GYS2 (120858929): glycogen [starch] synthase, liver isoform X1 [K00693; EC 2.4.1.11]
GYS1 (120872161): glycogen [starch] synthase, muscle [K00693; EC 2.4.1.11]
LIPE (120872376): hormone-sensitive lipase isoform X1 [K07188; EC 3.1.1.79]
120852611: 3-hydroxy-3-methylglutaryl-coenzyme A reductase isoform X1 [K00021; EC 1.1.1.34]
120860962: 3-hydroxy-3-methylglutaryl-coenzyme A reductase [K00021; EC 1.1.1.34]
SREBF1 (120867381): sterol regulatory element-binding protein 1 isoform X1 [K07197]
FASN (120866858): fatty acid synthase [K00665; EC 2.3.1.85]
ACACA (120866406): acetyl-CoA carboxylase 1 [K11262; EC 6.4.1.2, 6.3.4.14, 2.1.3.15]
SCD5 (120861510): stearoyl-CoA desaturase 5 [K00507; EC 1.14.19.1]
SCD (120873536): stearoyl-CoA desaturase [K00507; EC 1.14.19.1]
ACACB (120871398): acetyl-CoA carboxylase 2 [K01946; EC 6.4.1.2, 6.3.4.14, 2.1.3.15]
MLYCD (120873237): malonyl-CoA decarboxylase, mitochondrial [K01578; EC 4.1.1.9]
CPT1A (120874135): carnitine O-palmitoyltransferase 1, liver isoform [K08765; EC 2.3.1.21]
CPT1B (120857792): carnitine O-palmitoyltransferase 1, muscle isoform isoform X1 [K19523; EC 2.3.1.21]
CPT1C (120872120): carnitine O-palmitoyltransferase 1, brain isoform isoform X1 [K19524; EC 2.3.1.21]
CIDEA (120881052): cell death activator CIDE-A isoform X1 [K25893]
PPP2CA (120863659): serine/threonine-protein phosphatase 2A catalytic subunit alpha isoform isoform X1 [K04382; EC 3.1.3.16]
PPP2CB (120865628): serine/threonine-protein phosphatase 2A catalytic subunit beta isoform [K04382; EC 3.1.3.16]
PPP2R1B (120876226): serine/threonine-protein phosphatase 2A 65 kDa regulatory subunit A beta isoform isoform X1 [K03456]
120859757: serine/threonine-protein phosphatase 2A 65 kDa regulatory subunit A alpha isoform-like [K03456]
PPP2R1A (120871966): serine/threonine-protein phosphatase 2A 65 kDa regulatory subunit A alpha isoform [K03456]
PPP2R2C (120861553): protein phosphatase 2, regulatory subunit B, gamma isoform X1 [K04354]
PPP2R2B (120863494): serine/threonine-protein phosphatase 2A 55 kDa regulatory subunit B beta isoform isoform X1 [K04354]
PPP2R2A (120865981): serine/threonine-protein phosphatase 2A 55 kDa regulatory subunit B alpha isoform isoform X1 [K04354]
PPP2R3B (120882431): serine/threonine-protein phosphatase 2A regulatory subunit B'' subunit beta [K11583]
PPP2R3C (120875088): serine/threonine-protein phosphatase 2A regulatory subunit B'' subunit gamma isoform X1 [K11583]
PPP2R3A (120857518): serine/threonine-protein phosphatase 2A regulatory subunit B'' subunit alpha isoform X1 [K11583]
PPP2R5A (120880045): serine/threonine-protein phosphatase 2A 56 kDa regulatory subunit alpha isoform isoform X1 [K11584]
PPP2R5B (120874655): serine/threonine-protein phosphatase 2A 56 kDa regulatory subunit beta isoform isoform X1 [K11584]
PPP2R5C (120875176): serine/threonine-protein phosphatase 2A 56 kDa regulatory subunit gamma isoform isoform X1 [K11584]
PPP2R5E (120852839): serine/threonine-protein phosphatase 2A 56 kDa regulatory subunit epsilon isoform [K11584]
PPP2R5D (120870107): serine/threonine-protein phosphatase 2A 56 kDa regulatory subunit delta isoform [K11584]
TBC1D1 (120862028): TBC1 domain family member 1 isoform X1 [K18341]
RAB2A (120878605): ras-related protein Rab-2A isoform X1 [K07877]
RAB8A (120864186): ras-related protein Rab-8A [K07901]
RAB10 (120851591): ras-related protein Rab-10 [K07903]
RAB11B (120863371): ras-related protein Rab-11B [K07905]
RAB14 (120864289): ras-related protein Rab-14 [K07881]
CFTR (120877516): cystic fibrosis transmembrane conductance regulator [K05031; EC 5.6.1.6]
120878121: platelet glycoprotein 4-like [K06259]
120878122: LOW QUALITY PROTEIN: platelet glycoprotein 4-like [K06259]
120878123: platelet glycoprotein 4 [K06259]
IGF1 (120858659): insulin-like growth factor I isoform X1 [K05459]
IGF1R (120875257): insulin-like growth factor 1 receptor [K05087; EC 2.7.10.1]
INS (120874170): insulin [K04526]
INSR (120863920): insulin receptor isoform X1 [K04527; EC 2.7.10.1]
IRS1 (120854447): insulin receptor substrate 1 [K16172]
IRS2 (120883252): insulin receptor substrate 2 [K07187]
120879389: insulin receptor substrate 1-like [K17445]
IRS4 (120881381): insulin receptor substrate 4 [K17446]
PIK3CD (120880186): phosphatidylinositol 4,5-bisphosphate 3-kinase catalytic subunit delta isoform isoform X1 [K00922; EC 2.7.1.153]
PIK3CA (120871400): phosphatidylinositol 4,5-bisphosphate 3-kinase catalytic subunit alpha isoform [K00922; EC 2.7.1.153]
PIK3CB (120857849): phosphatidylinositol 4,5-bisphosphate 3-kinase catalytic subunit beta isoform [K00922; EC 2.7.1.153]
PIK3R1 (120879604): phosphatidylinositol 3-kinase regulatory subunit alpha isoform X1 [K02649]
PIK3R2 (120864210): phosphatidylinositol 3-kinase regulatory subunit beta isoform X1 [K02649]
120856226: phosphatidylinositol 3-kinase regulatory subunit gamma [K02649]
PDPK1 (120873714): 3-phosphoinositide-dependent protein kinase 1 [K06276; EC 2.7.11.1]
AKT3 (120880303): RAC-gamma serine/threonine-protein kinase isoform X1 [K04456; EC 2.7.11.1]
AKT1 (120875130): RAC-alpha serine/threonine-protein kinase [K04456; EC 2.7.11.1]
AKT2 (120872394): RAC-beta serine/threonine-protein kinase isoform X1 [K04456; EC 2.7.11.1]
TSC2 (120873306): tuberin isoform X1 [K07207]
TSC1 (120852124): hamartin isoform X1 [K07206]
RHEB (120877946): GTP-binding protein Rheb [K07208]
MTOR (120880214): serine/threonine-protein kinase mTOR [K07203; EC 2.7.11.1]
RPTOR (120866846): regulatory-associated protein of mTOR isoform X1 [K07204]
AKT1S1 (120872112): proline-rich AKT1 substrate 1 isoform X1 [K16184]
RPS6KB2 (120874776): ribosomal protein S6 kinase beta-2 isoform X1 [K04688; EC 2.7.11.1]
RPS6KB1 (120866437): ribosomal protein S6 kinase beta-1 isoform X1 [K04688; EC 2.7.11.1]
EIF4EBP1 (120865656): eukaryotic translation initiation factor 4E-binding protein 1 [K07205]
PPARG (120868104): peroxisome proliferator-activated receptor gamma isoform X1 [K08530]
ULK1 (120871548): serine/threonine-protein kinase ULK1 [K21357; EC 2.7.11.1]

Compounds on the reference map, across all species
NAD+; ADP; AMP; Pyruvate; Acetyl-CoA; D-Glucose; Acyl-CoA; Calcium cation; Malonyl-CoA; D-Fructose 6-phosphate; Fatty acid; D-Fructose 1,6-bisphosphate; Quercetin; beta-D-Fructose 2,6-bisphosphate; alpha-D-Glucose 6-phosphate; Cl-; Berberine; beta-D-Glucose 6-phosphate; 1-(5'-Phosphoribosyl)-5-amino-4-imidazolecarboxamide; Phosphatidylinositol-3,4,5-trisphosphate; Metformin; Epigallocatechin gallate

Name of this pathway: AMPK signaling pathway - Oryx dammah (scimitar-horned oryx)
KEGG pathway oda04152
Class: Environmental Information Processing > Signal transduction

AMP-activated protein kinase (AMPK) is a serine threonine kinase that is highly conserved through evolution. AMPK system acts as a sensor of cellular energy status. It is activated by increases in the cellular AMP:ATP ratio caused by metabolic stresses that either interfere with ATP production (eg, deprivation for glucose or oxygen) or that accelerate ATP consumption (eg, muscle contraction). Several upstream kinases, including liver kinase B1 (LKB1), calcium/calmodulin kinase kinase-beta (CaMKK beta), and TGF-beta-activated kinase-1 (TAK-1), can activate AMPK by phosphorylating a threonine residue on its catalytic alpha-subunit. Once activated, AMPK leads to a concomitant inhibition of energy-consuming biosynthetic pathways, such as protein, fatty acid and glycogen synthesis, and activation of ATP-producing catabolic pathways, such as fatty acid oxidation and glycolysis.

Related pathways
Glycolysis / Gluconeogenesis; Fatty acid biosynthesis; Starch and sucrose metabolism; Biosynthesis of unsaturated fatty acids; Cell cycle; Autophagy - animal; mTOR signaling pathway; PI3K-Akt signaling pathway; Insulin signaling pathway; Adipocytokine signaling pathway
